# Pyruvate metabolism - Methylogaea oryzae
KEGG pathway moz00620
Organism: Methylogaea oryzae (Prokaryotes > Bacteria > other Gammaproteobacteria > Methylogaea)
The steps and any description are KEGG's general ones. This genome's genes are matched to them by orthology.
Class: Metabolism > Carbohydrate metabolism

Pyruvate oxidation, pyruvate => acetyl-CoA (module M00307, complete in this genome):
1) Pyruvate + Thiamin diphosphate => 2-(alpha-Hydroxyethyl)thiamine diphosphate. Pyruvate + Thiamin diphosphate <=> 2-(alpha-Hydroxyethyl)thiamine diphosphate + CO2 (R00014, EC 1.2.4.1). Catalysed by pyruvate dehydrogenase E1 component: aceE (MoryE10_06520).
2) 2-(alpha-Hydroxyethyl)thiamine diphosphate + Enzyme N6-(lipoyl)lysine <=> [Dihydrolipoyllysine-residue acetyltransferase] S-acetyldihydrolipoyllysine + Thiamin diphosphate (R03270, EC 1.2.4.1). Catalysed by pyruvate dehydrogenase E1 component: aceE.
3) [Dihydrolipoyllysine-residue acetyltransferase] S-acetyldihydrolipoyllysine <=> Acetyl-CoA + Enzyme N6-(dihydrolipoyl)lysine. Acetyl-CoA + Enzyme N6-(dihydrolipoyl)lysine <=> CoA + [Dihydrolipoyllysine-residue acetyltransferase] S-acetyldihydrolipoyllysine (R02569, EC 2.3.1.12). Catalysed by pyruvate dehydrogenase E2 component (dihydrolipoyllysine-residue acetyltransferase): pdhB (MoryE10_06530).
- Alternative to steps 1-3: Pyruvate => Acetyl-CoA. Pyruvate + CoA + NAD+ <=> Acetyl-CoA + CO2 + NADH + H+ (R00209, EC 1.2.1.104). Catalysed by pyruvate dehydrogenase E1 component: aceE; dihydrolipoyl dehydrogenase: lpdA (MoryE10_06540); pyruvate dehydrogenase E2 component (dihydrolipoyllysine-residue acetyltransferase): pdhB. Alternatively: 2 Reduced ferredoxin + Acetyl-CoA + CO2 + 2 H+ <=> 2 Oxidized ferredoxin + Pyruvate + CoA (R01196, EC 1.2.7.1). Catalysed by pyruvate-ferredoxin/flavodoxin oxidoreductase: MoryE10_08020. Alternatively: Pyruvate + CoA + Oxidized flavodoxin <=> Acetyl-CoA + CO2 + Reduced flavodoxin (R10866, EC 1.2.8.1). Catalysed by pyruvate-ferredoxin/flavodoxin oxidoreductase: MoryE10_08020.
4) Enzyme N6-(dihydrolipoyl)lysine <=> Enzyme N6-(lipoyl)lysine. Enzyme N6-(dihydrolipoyl)lysine + NAD+ <=> Enzyme N6-(lipoyl)lysine + NADH + H+ (R07618, EC 1.8.1.4). Catalysed by dihydrolipoyl dehydrogenase: lpdA.

Phosphate acetyltransferase-acetate kinase pathway, acetyl-CoA => acetate (module M00579, complete in this genome):
1) Acetyl-CoA <=> Acetyl phosphate. Acetyl-CoA + Orthophosphate <=> CoA + Acetyl phosphate (R00230, EC 2.3.1.8). Catalysed by phosphate acetyltransferase: pta (MoryE10_04590).
2) Acetyl phosphate <=> Acetate. ATP + Acetate <=> ADP + Acetyl phosphate (R00315, EC 2.7.2.1). Catalysed by acetate kinase: ackA (MoryE10_10280).

CAM (Crassulacean acid metabolism), dark (module M00168, complete in this genome):
1) Phosphoenolpyruvate + CO2 => Oxaloacetate. Orthophosphate + Oxaloacetate <=> H2O + Phosphoenolpyruvate + CO2 (R00345, EC 4.1.1.31). Catalysed by phosphoenolpyruvate carboxylase: ppc (MoryE10_31180).
2) Oxaloacetate <=> (S)-Malate. (S)-Malate + NAD+ <=> Oxaloacetate + NADH + H+ (R00342, EC 1.1.1.37). Catalysed by malate dehydrogenase: mdh (MoryE10_27780).

Further reactions:
- Pyruvate <=> Phosphoenolpyruvate. ATP + Pyruvate + Orthophosphate <=> AMP + Phosphoenolpyruvate + Diphosphate (R00206, EC 2.7.9.1). Catalysed by pyruvate, orthophosphate dikinase: MoryE10_07990.
- Pyruvate <=> Phosphoenolpyruvate. ATP + Pyruvate + H2O <=> AMP + Phosphoenolpyruvate + Orthophosphate (R00199, EC 2.7.9.2). Catalysed by pyruvate, water dikinase: ppsA (MoryE10_12020).
- Phosphoenolpyruvate => Pyruvate. ATP + Pyruvate <=> ADP + Phosphoenolpyruvate (R00200, EC 2.7.1.40). Catalysed by pyruvate kinase: pykA (MoryE10_33890).
- Acetyl phosphate => Acetate. Acetyl phosphate + H2O <=> Acetate + Orthophosphate (R00317, EC 3.6.1.7). Catalysed by acylphosphatase: acyP (MoryE10_28820).
- Acetate <=> Acetyl adenylate. ATP + Acetate <=> Diphosphate + Acetyl adenylate (R00316, EC 6.2.1.1). Catalysed by acetyl-CoA synthetase: acsA2 (MoryE10_27000).
- Acetyl adenylate <=> Acetyl-CoA. Acetyl adenylate + CoA <=> AMP + Acetyl-CoA (R00236, EC 6.2.1.1). Catalysed by acetyl-CoA synthetase: acsA2.
- Acetyl-CoA => (R)-2-Hydroxybutane-1,2,4-tricarboxylate. Acetyl-CoA + H2O + 2-Oxoglutarate <=> (R)-2-Hydroxybutane-1,2,4-tricarboxylate + CoA (R00271, EC 2.3.3.14). Catalysed by homocitrate synthase NifV: MoryE10_26780.
- Acetyl-CoA => Malonyl-CoA. ATP + Acetyl-CoA + HCO3- <=> ADP + Orthophosphate + Malonyl-CoA (R00742, EC 6.4.1.2). Catalysed by acetyl-CoA carboxylase, biotin carboxylase subunit: accC (MoryE10_31390); acetyl-CoA carboxylase carboxyl transferase subunit alpha: accA (MoryE10_05570); acetyl-CoA carboxylase carboxyl transferase subunit beta: accD (MoryE10_16280); acetyl-CoA carboxylase biotin carboxyl carrier protein: accB (MoryE10_31400).
- Acetyl-CoA => alpha-Isopropylmalate. alpha-Isopropylmalate + CoA <=> Acetyl-CoA + 3-Methyl-2-oxobutanoic acid + H2O (R01213, EC 2.3.3.13). Catalysed by 2-isopropylmalate synthase: leuA (MoryE10_22420).
- Phosphoenolpyruvate => Pyruvate. Nucleoside triphosphate + Pyruvate <=> NDP + Phosphoenolpyruvate (R02320, EC 2.7.1.40). Catalysed by pyruvate kinase: pykA.
- Oxaloacetate <=> Phosphoenolpyruvate. Diphosphate + Oxaloacetate <=> Orthophosphate + Phosphoenolpyruvate + CO2 (R00346, EC 4.1.1.38). Catalysed by phosphoenolpyruvate carboxykinase (diphosphate): MoryE10_04160.
- Oxaloacetate => Pyruvate. Oxaloacetate + 2 Sodium cation <=> Pyruvate + CO2 + 2 Sodium cation (R12212, EC 7.2.4.2). Catalysed by oxaloacetate decarboxylase (Na+ extruding) subunit alpha: MoryE10_17840; oxaloacetate decarboxylase (Na+ extruding) subunit gamma: MoryE10_17830; carboxybiotin decarboxylase: MoryE10_17850.
- (S)-Malate <=> Fumarate. (S)-Malate <=> Fumarate + H2O (R01082, EC 4.2.1.2). Catalysed by fumarate hydratase, class II: fumC-2 (MoryE10_13620).
- Ethanol <=> Acetaldehyde. Ethanol + NADP+ <=> Acetaldehyde + NADPH + H+ (R00746, EC 1.1.1.2). Catalysed by alcohol dehydrogenase (NADP+): MoryE10_13850.
- Acetaldehyde <=> Acetate. Acetaldehyde + NADP+ + H2O <=> Acetate + NADPH + H+ (R00711, EC 1.2.1.-). Catalysed by aldehyde dehydrogenase: aldA (MoryE10_13930).
- Ethanol <=> Acetaldehyde. Ethanol + NAD+ <=> Acetaldehyde + NADH + H+ (R00754, EC 1.1.1.1). Catalysed by alcohol dehydrogenase: MoryE10_27690.
- (R)-S-Lactoylglutathione => (R)-Lactate. (R)-S-Lactoylglutathione + H2O <=> Glutathione + (R)-Lactate (R01736, EC 3.1.2.6). Catalysed by hydroxyacylglutathione hydrolase: MoryE10_01690, gloB (MoryE10_16440).
- (R)-S-Lactoylglutathione <=> Methylglyoxal. (R)-S-Lactoylglutathione <=> Glutathione + Methylglyoxal (R02530, EC 4.4.1.5). Catalysed by lactoylglutathione lyase: gloA (MoryE10_24800).
- Ethanol <=> Acetaldehyde. Ethanol + 2 Ferricytochrome cL <=> Acetaldehyde + 2 Ferrocytochrome cL + 2 H+ (R09127, EC 1.1.2.7). Catalysed by methanol dehydrogenase (cytochrome c) subunit 1: MoryE10_30890; methanol dehydrogenase (cytochrome c) subunit 2: MoryE10_30860.

Compounds on the reference map, across all species:
Pyruvate; Acetyl-CoA; Acetate; Oxaloacetate; Succinate; Formate; Thiamin diphosphate; Phosphoenolpyruvate; Malonyl-CoA; Acetaldehyde; Fumarate; (S)-Malate; (S)-Lactate; Acetyl phosphate; (R)-Lactate; Acetoacetyl-CoA; (S)-Lactaldehyde; Ethanol; Methylglyoxal; (R)-Lactaldehyde; (R)-2-Hydroxybutane-1,2,4-tricarboxylate; (R)-2-Ethylmalate; alpha-Isopropylmalate; Acetylenedicarboxylate; (R)-S-Lactoylglutathione; 2-Hydroxyethylenedicarboxylate; 2-(alpha-Hydroxyethyl)thiamine diphosphate; Acetyl adenylate; 2-Propylmalate; Enzyme N6-(lipoyl)lysine; Enzyme N6-(dihydrolipoyl)lysine; [Dihydrolipoyllysine-residue acetyltransferase] S-acetyldihydrolipoyllysine

Modules complete in this genome:
- Phosphate acetyltransferase-acetate kinase pathway, acetyl-CoA => acetate (M00579)
- CAM (Crassulacean acid metabolism), dark (M00168)
- Pyruvate oxidation, pyruvate => acetyl-CoA (M00307)

Related pathways:
- Glycolysis / Gluconeogenesis; Citrate cycle (TCA cycle); Fatty acid biosynthesis; Alanine, aspartate and glutamate metabolism; Glycine, serine and threonine metabolism; Valine, leucine and isoleucine biosynthesis; Lysine biosynthesis; Glyoxylate and dicarboxylate metabolism; Propanoate metabolism; Butanoate metabolism; Nicotinate and nicotinamide metabolism
